Pathway: Fatty acid degradation - Fulvitalea axinellae
KEGG pathway fax00071
Organism: Fulvitalea axinellae (Prokaryotes > Bacteria > Bacteroidota > Fulvitalea)
Derived from the reference map by orthology, which does not show that the pathway is active here.
Class: Metabolism > Lipid metabolism

[beta-Oxidation (module M00087, partly present)]
1. Palmitoyl-CoA => trans-Hexadec-2-enoyl-CoA. Reaction R01279. No gene is listed for this step.
2. trans-Hexadec-2-enoyl-CoA <=> (S)-3-Hydroxyhexadecanoyl-CoA. (S)-3-Hydroxyhexadecanoyl-CoA <=> trans-Hexadec-2-enoyl-CoA + H2O (R04738, EC 4.2.1.17). Catalysed by 3-hydroxyacyl-CoA dehydrogenase / enoyl-CoA hydratase / 3-hydroxybutyryl-CoA epimerase: fadJ (FUAX_21040).
3. (S)-3-Hydroxyhexadecanoyl-CoA <=> 3-Oxopalmitoyl-CoA. (S)-3-Hydroxyhexadecanoyl-CoA + NAD+ <=> 3-Oxopalmitoyl-CoA + NADH + H+ (R04737, EC 1.1.1.35). Catalysed by 3-hydroxyacyl-CoA dehydrogenase / enoyl-CoA hydratase / 3-hydroxybutyryl-CoA epimerase: fadJ; 3-hydroxyacyl-CoA dehydrogenase: FUAX_36140.
4. 3-Oxopalmitoyl-CoA <=> Tetradecanoyl-CoA + Acetyl-CoA. Tetradecanoyl-CoA + Acetyl-CoA <=> CoA + 3-Oxopalmitoyl-CoA (R03991, EC 2.3.1.16). Catalysed by acetyl-CoA acyltransferase: FUAX_36150.
5. Tetradecanoyl-CoA => trans-Tetradec-2-enoyl-CoA. Reaction R03990. No gene is listed for this step.
6. trans-Tetradec-2-enoyl-CoA <=> (S)-3-Hydroxytetradecanoyl-CoA. (S)-3-Hydroxytetradecanoyl-CoA <=> trans-Tetradec-2-enoyl-CoA + H2O (R04740, EC 4.2.1.17). Catalysed by 3-hydroxyacyl-CoA dehydrogenase / enoyl-CoA hydratase / 3-hydroxybutyryl-CoA epimerase: fadJ.
7. (S)-3-Hydroxytetradecanoyl-CoA <=> 3-Oxotetradecanoyl-CoA. (S)-3-Hydroxytetradecanoyl-CoA + NAD+ <=> 3-Oxotetradecanoyl-CoA + NADH (R04739, EC 1.1.1.35). Catalysed by 3-hydroxyacyl-CoA dehydrogenase / enoyl-CoA hydratase / 3-hydroxybutyryl-CoA epimerase: fadJ; 3-hydroxyacyl-CoA dehydrogenase: FUAX_36140.
8. 3-Oxotetradecanoyl-CoA <=> Lauroyl-CoA + Acetyl-CoA. Lauroyl-CoA + Acetyl-CoA <=> CoA + 3-Oxotetradecanoyl-CoA (R03858, EC 2.3.1.16). Catalysed by acetyl-CoA acyltransferase: FUAX_36150.
9. Lauroyl-CoA => 2-trans-Dodecenoyl-CoA. Reaction R03857. No gene is listed for this step.
10. 2-trans-Dodecenoyl-CoA <=> (S)-3-Hydroxydodecanoyl-CoA. (S)-3-Hydroxydodecanoyl-CoA <=> 2-trans-Dodecenoyl-CoA + H2O (R04170, EC 4.2.1.17). Catalysed by 3-hydroxyacyl-CoA dehydrogenase / enoyl-CoA hydratase / 3-hydroxybutyryl-CoA epimerase: fadJ.
11. (S)-3-Hydroxydodecanoyl-CoA <=> 3-Oxododecanoyl-CoA. (S)-3-Hydroxydodecanoyl-CoA + NAD+ <=> 3-Oxododecanoyl-CoA + NADH + H+ (R04741, EC 1.1.1.35). Catalysed by 3-hydroxyacyl-CoA dehydrogenase / enoyl-CoA hydratase / 3-hydroxybutyryl-CoA epimerase: fadJ; 3-hydroxyacyl-CoA dehydrogenase: FUAX_36140.
12. 3-Oxododecanoyl-CoA <=> Decanoyl-CoA + Acetyl-CoA. Decanoyl-CoA + Acetyl-CoA <=> CoA + 3-Oxododecanoyl-CoA (R04742, EC 2.3.1.16). Catalysed by acetyl-CoA acyltransferase: FUAX_36150.
13. Decanoyl-CoA => trans-Dec-2-enoyl-CoA. Reaction R04754. No gene is listed for this step.
14. trans-Dec-2-enoyl-CoA <=> (S)-Hydroxydecanoyl-CoA. (S)-Hydroxydecanoyl-CoA <=> trans-Dec-2-enoyl-CoA + H2O (R04744, EC 4.2.1.17). Catalysed by 3-hydroxyacyl-CoA dehydrogenase / enoyl-CoA hydratase / 3-hydroxybutyryl-CoA epimerase: fadJ.
15. (S)-Hydroxydecanoyl-CoA <=> 3-Oxodecanoyl-CoA. (S)-Hydroxydecanoyl-CoA + NAD+ <=> 3-Oxodecanoyl-CoA + NADH + H+ (R04743, EC 1.1.1.35). Catalysed by 3-hydroxyacyl-CoA dehydrogenase: FUAX_36140.
16. 3-Oxodecanoyl-CoA <=> Octanoyl-CoA + Acetyl-CoA. Octanoyl-CoA + Acetyl-CoA <=> CoA + 3-Oxodecanoyl-CoA (R03778, EC 2.3.1.16). Catalysed by acetyl-CoA acyltransferase: FUAX_36150.
17. Octanoyl-CoA => trans-Oct-2-enoyl-CoA. Reaction R03777. No gene is listed for this step.
18. trans-Oct-2-enoyl-CoA <=> (S)-3-Hydroxyoctanoyl-CoA. (S)-3-Hydroxyoctanoyl-CoA <=> trans-Oct-2-enoyl-CoA + H2O (R04746, EC 4.2.1.17). Catalysed by 3-hydroxyacyl-CoA dehydrogenase / enoyl-CoA hydratase / 3-hydroxybutyryl-CoA epimerase: fadJ.
19. (S)-3-Hydroxyoctanoyl-CoA <=> 3-Oxooctanoyl-CoA. (S)-3-Hydroxyoctanoyl-CoA + NAD+ <=> 3-Oxooctanoyl-CoA + NADH + H+ (R04745, EC 1.1.1.35). Catalysed by 3-hydroxyacyl-CoA dehydrogenase / enoyl-CoA hydratase / 3-hydroxybutyryl-CoA epimerase: fadJ; 3-hydroxyacyl-CoA dehydrogenase: FUAX_36140.
20. 3-Oxooctanoyl-CoA <=> Hexanoyl-CoA + Acetyl-CoA. Hexanoyl-CoA + Acetyl-CoA <=> CoA + 3-Oxooctanoyl-CoA (R04747, EC 2.3.1.16). Catalysed by acetyl-CoA acyltransferase: FUAX_36150.
21. Hexanoyl-CoA => trans-Hex-2-enoyl-CoA. Reaction R04751. No gene is listed for this step.
22. trans-Hex-2-enoyl-CoA <=> (S)-Hydroxyhexanoyl-CoA. (S)-Hydroxyhexanoyl-CoA <=> trans-Hex-2-enoyl-CoA + H2O (R04749, EC 4.2.1.17). Catalysed by 3-hydroxyacyl-CoA dehydrogenase / enoyl-CoA hydratase / 3-hydroxybutyryl-CoA epimerase: fadJ.
23. (S)-Hydroxyhexanoyl-CoA <=> 3-Oxohexanoyl-CoA. (S)-Hydroxyhexanoyl-CoA + NAD+ <=> 3-Oxohexanoyl-CoA + NADH + H+ (R04748, EC 1.1.1.35). Catalysed by 3-hydroxyacyl-CoA dehydrogenase / enoyl-CoA hydratase / 3-hydroxybutyryl-CoA epimerase: fadJ; 3-hydroxyacyl-CoA dehydrogenase: FUAX_36140.
24. 3-Oxohexanoyl-CoA <=> Butanoyl-CoA + Acetyl-CoA. Acetyl-CoA + Butanoyl-CoA <=> CoA + 3-Oxohexanoyl-CoA (R01177, EC 2.3.1.16, 2.3.1.9). Catalysed by acetyl-CoA C-acetyltransferase: FUAX_13690; acetyl-CoA acyltransferase: FUAX_36150.
25. Butanoyl-CoA => Crotonoyl-CoA. Reaction R01175. No gene is listed for this step.
26. Crotonoyl-CoA <=> (S)-3-Hydroxybutanoyl-CoA. (S)-3-Hydroxybutanoyl-CoA <=> Crotonoyl-CoA + H2O (R03026, EC 4.2.1.17). Catalysed by 3-hydroxyacyl-CoA dehydrogenase / enoyl-CoA hydratase / 3-hydroxybutyryl-CoA epimerase: fadJ.
27. (S)-3-Hydroxybutanoyl-CoA <=> Acetoacetyl-CoA. (S)-3-Hydroxybutanoyl-CoA + NAD+ <=> Acetoacetyl-CoA + NADH + H+ (R01975, EC 1.1.1.35). Catalysed by 3-hydroxyacyl-CoA dehydrogenase / enoyl-CoA hydratase / 3-hydroxybutyryl-CoA epimerase: fadJ; 3-hydroxyacyl-CoA dehydrogenase: FUAX_36140.
28. Acetoacetyl-CoA <=> Acetyl-CoA. 2 Acetyl-CoA <=> CoA + Acetoacetyl-CoA (R00238, EC 2.3.1.16, 2.3.1.9). Catalysed by acetyl-CoA C-acetyltransferase: FUAX_13690; acetyl-CoA acyltransferase: FUAX_36150.

[Further reactions]
Hexadecanoic acid <=> Palmitoyl-CoA. ATP + Hexadecanoic acid + CoA <=> AMP + Palmitoyl-CoA + Diphosphate (R01280, EC 6.2.1.3). Catalysed by long-chain-fatty-acid---CoA ligase: FUAX_04220, FUAX_24320, fadD_1 (FUAX_26440), fadD_2 (FUAX_35460), FUAX_37320.
(S)-3-Hydroxybutanoyl-CoA <=> (R)-3-Hydroxybutanoyl-CoA (R03276, EC 5.1.2.3). Catalysed by 3-hydroxyacyl-CoA dehydrogenase / enoyl-CoA hydratase / 3-hydroxybutyryl-CoA epimerase: fadJ.
Primary alcohol <=> Aldehyde. Primary alcohol + NAD+ <=> Aldehyde + NADH + H+ (R00623, EC 1.1.1.1). Catalysed by alcohol dehydrogenase: adh2 (FUAX_15930).

[Modules complete in this genome]
beta-Oxidation, acyl-CoA synthesis (M00086)
